Citrate cycle (TCA cycle) - Bipolaris oryzae
KEGG pathway bor00020
Organism: Bipolaris oryzae (Eukaryotes > Fungi > Ascomycetes > Dothideomycetes)
Projected from a reference pathway through KEGG orthologs, so not all of it need apply to this organism.
Class: Metabolism > Carbohydrate metabolism

## Citrate cycle, first carbon oxidation, oxaloacetate => 2-oxoglutarate (module M00010, complete in this genome)
1. Oxaloacetate + Acetyl-CoA <=> Citrate. Citrate + CoA <=> Acetyl-CoA + H2O + Oxaloacetate (R00351, EC 2.3.3.1, 2.3.3.5). Catalysed by citrate synthase: COCMIDRAFT_101520, COCMIDRAFT_107988, COCMIDRAFT_32307.
2. Citrate <=> Isocitrate. Citrate <=> cis-Aconitate + H2O (R01325, EC 4.2.1.3). Catalysed by aconitate hydratase: COCMIDRAFT_105371. Then: Isocitrate <=> cis-Aconitate + H2O (R01900, EC 4.2.1.3). Catalysed by aconitate hydratase: COCMIDRAFT_105371. Alternatively: Citrate <=> Isocitrate (R01324, EC 4.2.1.3). Catalysed by aconitate hydratase: COCMIDRAFT_105371.
3. Isocitrate => 2-Oxoglutarate. Isocitrate + NADP+ <=> Oxalosuccinate + NADPH + H+ (R01899, EC 1.1.1.42). Catalysed by isocitrate dehydrogenase: COCMIDRAFT_108688. Then: Oxalosuccinate <=> 2-Oxoglutarate + CO2 (R00268, EC 1.1.1.42). Catalysed by isocitrate dehydrogenase: COCMIDRAFT_108688. Alternatively: Isocitrate + NADP+ <=> 2-Oxoglutarate + CO2 + NADPH + H+ (R00267, EC 1.1.1.42). Catalysed by isocitrate dehydrogenase: COCMIDRAFT_108688. Alternatively: Isocitrate + NAD+ <=> 2-Oxoglutarate + CO2 + NADH + H+ (R00709, EC 1.1.1.41). Catalysed by isocitrate dehydrogenase (NAD+): COCMIDRAFT_104835, COCMIDRAFT_36288.

## Citrate cycle (TCA cycle, Krebs cycle) (module M00009, partly present)
1. Acetyl-CoA + Oxaloacetate <=> Citrate. Reaction R00351 (COCMIDRAFT_101520, COCMIDRAFT_107988, COCMIDRAFT_32307), as in step 1 of module M00010.
2. Citrate <=> Isocitrate. Reaction R01325 (COCMIDRAFT_105371), as in step 2 of module M00010. Then: Reaction R01900 (COCMIDRAFT_105371), as in step 2 of module M00010. Alternatively: Reaction R01324 (COCMIDRAFT_105371), as in step 2 of module M00010.
3. Isocitrate => 2-Oxoglutarate. Reaction R01899 (COCMIDRAFT_108688), as in step 3 of module M00010. Then: Reaction R00268 (COCMIDRAFT_108688), as in step 3 of module M00010. Alternatively: Reaction R00267 (COCMIDRAFT_108688), as in step 3 of module M00010. Alternatively: Reaction R00709 (COCMIDRAFT_104835, COCMIDRAFT_36288), as in step 3 of module M00010.
4. 2-Oxoglutarate + Enzyme N6-(lipoyl)lysine => [Dihydrolipoyllysine-residue succinyltransferase] S-succinyldihydrolipoyllysine. 2-Oxoglutarate + Thiamin diphosphate <=> 3-Carboxy-1-hydroxypropyl-ThPP + CO2 (R00621, EC 1.2.4.2). Catalysed by 2-oxoglutarate dehydrogenase E1 component: COCMIDRAFT_1980. Then: 3-Carboxy-1-hydroxypropyl-ThPP + Enzyme N6-(lipoyl)lysine <=> [Dihydrolipoyllysine-residue succinyltransferase] S-succinyldihydrolipoyllysine + Thiamin diphosphate (R03316, EC 1.2.4.2). Catalysed by 2-oxoglutarate dehydrogenase E1 component: COCMIDRAFT_1980. Alternatively: 2-Oxoglutarate + Enzyme N6-(lipoyl)lysine <=> [Dihydrolipoyllysine-residue succinyltransferase] S-succinyldihydrolipoyllysine + CO2 (R01700, EC 1.2.4.2). Catalysed by 2-oxoglutarate dehydrogenase E1 component: COCMIDRAFT_1980.
5. [Dihydrolipoyllysine-residue succinyltransferase] S-succinyldihydrolipoyllysine <=> Succinyl-CoA + Enzyme N6-(dihydrolipoyl)lysine. Succinyl-CoA + Enzyme N6-(dihydrolipoyl)lysine <=> CoA + [Dihydrolipoyllysine-residue succinyltransferase] S-succinyldihydrolipoyllysine (R02570, EC 2.3.1.61). Catalysed by 2-oxoglutarate dehydrogenase E2 component (dihydrolipoamide succinyltransferase): COCMIDRAFT_1545.
6. Enzyme N6-(dihydrolipoyl)lysine <=> Enzyme N6-(lipoyl)lysine. Reaction R07618. No gene is listed for this step.
7. Succinyl-CoA <=> Succinate. GTP + Succinate + CoA <=> GDP + Orthophosphate + Succinyl-CoA (R00432, EC 6.2.1.4). Catalysed by succinyl-CoA synthetase alpha subunit: COCMIDRAFT_109035, COCMIDRAFT_21918; succinyl-CoA synthetase beta subunit: COCMIDRAFT_102635. Alternatively: ITP + Succinate + CoA <=> IDP + Orthophosphate + Succinyl-CoA (R00727, EC 6.2.1.4). Catalysed by succinyl-CoA synthetase alpha subunit: COCMIDRAFT_109035, COCMIDRAFT_21918; succinyl-CoA synthetase beta subunit: COCMIDRAFT_102635.
8. Succinate <=> Fumarate. Quinone + Succinate <=> Hydroquinone + Fumarate (R02164, EC 1.3.5.1). Catalysed by succinate dehydrogenase (ubiquinone) flavoprotein subunit: COCMIDRAFT_108460, COCMIDRAFT_28198; succinate dehydrogenase (ubiquinone) iron-sulfur subunit: COCMIDRAFT_101794; succinate dehydrogenase (ubiquinone) cytochrome b560 subunit: COCMIDRAFT_105501, COCMIDRAFT_108905; succinate dehydrogenase (ubiquinone) membrane anchor subunit: COCMIDRAFT_89111.
9. Fumarate <=> (S)-Malate. (S)-Malate <=> Fumarate + H2O (R01082, EC 4.2.1.2). Catalysed by fumarate hydratase, class II: COCMIDRAFT_34253.
10. (S)-Malate <=> Oxaloacetate. (S)-Malate + NAD+ <=> Oxaloacetate + NADH + H+ (R00342, EC 1.1.1.37). Catalysed by malate dehydrogenase: COCMIDRAFT_29463, COCMIDRAFT_85710.

## Further reactions
  Pyruvate + Thiamin diphosphate => 2-(alpha-Hydroxyethyl)thiamine diphosphate. Pyruvate + Thiamin diphosphate <=> 2-(alpha-Hydroxyethyl)thiamine diphosphate + CO2 (R00014, EC 1.2.4.1). Catalysed by pyruvate dehydrogenase E1 component subunit alpha: COCMIDRAFT_34533; pyruvate dehydrogenase E1 component subunit beta: COCMIDRAFT_90287.
  2-(alpha-Hydroxyethyl)thiamine diphosphate + Enzyme N6-(lipoyl)lysine <=> [Dihydrolipoyllysine-residue acetyltransferase] S-acetyldihydrolipoyllysine + Thiamin diphosphate (R03270, EC 1.2.4.1). Catalysed by pyruvate dehydrogenase E1 component subunit alpha: COCMIDRAFT_34533; pyruvate dehydrogenase E1 component subunit beta: COCMIDRAFT_90287.
  [Dihydrolipoyllysine-residue acetyltransferase] S-acetyldihydrolipoyllysine <=> Acetyl-CoA + Enzyme N6-(dihydrolipoyl)lysine. Acetyl-CoA + Enzyme N6-(dihydrolipoyl)lysine <=> CoA + [Dihydrolipoyllysine-residue acetyltransferase] S-acetyldihydrolipoyllysine (R02569, EC 2.3.1.12). Catalysed by pyruvate dehydrogenase E2 component (dihydrolipoyllysine-residue acetyltransferase): COCMIDRAFT_37560.
  Acetyl-CoA + Oxaloacetate <=> Citrate. ATP + Citrate + CoA <=> ADP + Orthophosphate + Acetyl-CoA + Oxaloacetate (R00352, EC 2.3.3.8). Catalysed by ATP citrate (pro-S)-lyase: COCMIDRAFT_22241, COCMIDRAFT_82484.
  Oxaloacetate => Phosphoenolpyruvate. ATP + Oxaloacetate <=> ADP + Phosphoenolpyruvate + CO2 (R00341, EC 4.1.1.49). Catalysed by phosphoenolpyruvate carboxykinase (ATP): COCMIDRAFT_33422.
  Pyruvate => Oxaloacetate. ATP + Pyruvate + HCO3- <=> ADP + Orthophosphate + Oxaloacetate (R00344, EC 6.4.1.1). Catalysed by pyruvate carboxylase: COCMIDRAFT_6042.

## Modules complete in this genome
  Citrate cycle, first carbon oxidation, oxaloacetate => 2-oxoglutarate (M00010)
  Gluconeogenesis, oxaloacetate => fructose-6P (M00003)
